MapMan bin: Cell cycle organisation > germline development > gamete fusion > gamete membrane fusogen (HAP2)
Species: Triticum turgidum
Database: MapMan bin assignment (PLAZA 5.0)
Identifier: 13.7.2.1
Parent bin: Cell cycle organisation > germline development > gamete fusion

Genes assigned to this bin (2):
- TRITD5Bv1G168340
- TRITD5Bv1G168410
